Triacylglycerol degradation in Balaenoptera acutorostrata

Class: Glycerolipid metabolism. Proteins placed by automatic annotation (unreviewed entries).

Member: triacylglycerol lipase (EC 3.1.1.3); hormone-sensitive lipase (EC 3.1.1.79). Genes: LIPE (A0A452C7I4)
  a triacylglycerol + H2O = a diacylglycerol + a fatty acid + H(+) [RHEA:12044]
  1-(9Z-octadecenoyl)-glycerol + H2O = glycerol + (9Z)-octadecenoate + H(+) [RHEA:38487]
  1,2,3-tri-(9Z-octadecenoyl)-glycerol + H2O = di-(9Z)-octadecenoylglycerol + (9Z)-octadecenoate + H(+) [RHEA:38575]
  2-(9Z-octadecenoyl)-glycerol + H2O = glycerol + (9Z)-octadecenoate + H(+) [RHEA:38491]
  1,2-di-(9Z-octadecenoyl)-glycerol + (9Z)-octadecenoate + H(+) = 1,2,3-tri-(9Z-octadecenoyl)-glycerol + H2O [RHEA:38379]
  2-(5Z,8Z,11Z,14Z-eicosatetraenoyl)-glycerol + H2O = glycerol + (5Z,8Z,11Z,14Z)-eicosatetraenoate + H(+) [RHEA:26132]
  1,2-di-(9Z-octadecenoyl)-sn-glycerol + H2O = (9Z-octadecenoyl)-glycerol + (9Z)-octadecenoate + H(+) [RHEA:39935]
  a monoacylglycerol + H2O = glycerol + a fatty acid + H(+) [RHEA:15245]
  2,3-di-(9Z)-octadecenoyl-sn-glycerol + H2O = 2-(9Z-octadecenoyl)-glycerol + (9Z)-octadecenoate + H(+) [RHEA:38383]
  1,2-di-(9Z-octadecenoyl)-glycerol + H2O = 2-(9Z-octadecenoyl)-glycerol + (9Z)-octadecenoate + H(+) [RHEA:38659]
  a diacylglycerol + H2O = a monoacylglycerol + a fatty acid + H(+) [RHEA:32731]
  1,3-di-(9Z-octadecenoyl)-glycerol + H2O = 1-(9Z-octadecenoyl)-glycerol + (9Z)-octadecenoate + H(+) [RHEA:39939]
  all-trans-retinyl hexadecanoate + H2O = all-trans-retinol + hexadecanoate + H(+) [RHEA:13933]
  1-O-hexadecyl-2-acetyl-sn-glycerol + H2O = 1-O-hexadecyl-sn-glycerol + acetate + H(+) [RHEA:38563]
  1,2-di-(9Z-octadecenoyl)-glycerol + H2O = (9Z-octadecenoyl)-glycerol + (9Z)-octadecenoate + H(+) [RHEA:38455]
  cholesteryl (9Z-octadecenoate) + H2O = cholesterol + (9Z)-octadecenoate + H(+) [RHEA:33875]
